LPS lipid A biosynthesis in Muricaecibacterium torontonense

Class: Bacterial outer membrane biogenesis. Proteins placed by automatic annotation (unreviewed entries).

Member: glucosamine-1-phosphate N-acetyltransferase (EC 2.3.1.157); UDP-N-acetylglucosamine diphosphorylase (EC 2.7.7.23). Genes: glmU (E5334_04700, A0A4S2F1D0)
  alpha-D-glucosamine 1-phosphate + acetyl-CoA = N-acetyl-alpha-D-glucosamine 1-phosphate + CoA + H(+) [RHEA:13725]
  N-acetyl-alpha-D-glucosamine 1-phosphate + UTP + H(+) = UDP-N-acetyl-alpha-D-glucosamine + diphosphate [RHEA:13509]
